1-deoxy-D-xylulose 5-phosphate biosynthesis in Nitrospira defluvii

Class: Metabolic intermediate biosynthesis. Proteins placed by automatic annotation (unreviewed entries).

Sub-pathway: 1-deoxy-D-xylulose 5-phosphate from D-glyceraldehyde 3-phosphate and pyruvate
Step 1 of 1: 1-deoxy-D-xylulose-5-phosphate synthase (EC 2.2.1.7). Genes: dxs (NIDE0869, D8PBM6)
  D-glyceraldehyde 3-phosphate + pyruvate + H(+) = 1-deoxy-D-xylulose 5-phosphate + CO2 [RHEA:12605]
